A KEGG organism pathway
Organism: Haliotis asinina (tropical abalone) (Eukaryotes > Animals > other Protostomes > Mollusks)
The steps and any description are KEGG's general ones. This genome's genes are matched to them by orthology.
Only part of this genome's gene assignments is listed here.

Reactions
* Lc3Cer => Lc4Cer. UDP-D-galactose + Lc3Cer <=> UDP + Lc4Cer (R06006, EC 2.4.1.86). Catalysed by beta-1,3-galactosyltransferase 5: 137258948, 137260647, 137260812, 137260867, 137261258, 137261649, 137261681, 137271662, 137271665, 137271953, 137271954, 137272795, 137273467, 137284001, 137294475; beta-1,3-galactosyltransferase 1: 137255067, 137260866, 137261702, 137262178, 137272776, 137272793, 137274018, 137278081, 137284027, 137285776, 137286723, 137287676, 137287999, 137291085, 137291687, 137298084.
* Lc3Cer => Paragloboside. UDP-D-galactose + Lc3Cer <=> UDP + Paragloboside (R05977, EC 2.4.1.275, 2.4.1.-). Catalysed by beta-1,4-galactosyltransferase 1: 137288005; beta-1,4-galactosyltransferase 3: 137257379, 137257382, 137258054, 137280912, 137286346, 137286974, 137298892; beta-1,4-galactosyltransferase 4: 137277192.
* Lc4Cer => IV2Fuc-Lc4Cer. GDP-L-fucose + Lc4Cer <=> GDP + IV2Fuc-Lc4Cer (R06156, EC 2.4.1.69). Catalysed by galactoside 2-L-fucosyltransferase 1/2: 137258949, 137259478, 137259489, 137259565, 137259838, 137259896, 137260036, 137260176, 137260231, 137260345, 137261966, 137262274, 137272180, 137272181, 137272182, 137272183, 137272521, 137273105, 137274736, 137279253, 137281351, 137284195, 137284548, 137298923.
* (Gal)3 (Glc)1 (GlcNAc)1 (Cer)1 => Type IB glycolipid. GDP-L-fucose + G00038 <=> GDP + Type IB glycolipid (R06170, EC 2.4.1.69). Catalysed by galactoside 2-L-fucosyltransferase 1/2: 137258949, 137259478, 137259489, 137259565, 137259838, 137259896, 137260036, 137260176, 137260231, 137260345, 137261966, 137262274, 137272180, 137272181, 137272182, 137272183, 137272521, 137273105, 137274736, 137279253, 137281351, 137284195, 137284548, 137298923.
* Paragloboside => nLc5Cer. UDP-N-acetyl-D-glucosamine + Paragloboside <=> UDP + nLc5Cer (R05975, EC 2.4.1.149). Catalysed by beta-1,3-N-acetylglucosaminyltransferase 4: 137262179.
* nLc5Cer => nLc6Cer. UDP-D-galactose + nLc5Cer <=> UDP + nLc6Cer (R06033, EC 2.4.1.-). Catalysed by beta-1,4-galactosyltransferase 1: 137288005; beta-1,4-galactosyltransferase 3: 137257379, 137257382, 137258054, 137280912, 137286346, 137286974, 137298892; beta-1,4-galactosyltransferase 4: 137277192.
* nLc6Cer => VI2Fuc-nLc6. GDP-L-fucose + nLc6Cer <=> GDP + VI2Fuc-nLc6 (R06035, EC 2.4.1.69). Catalysed by galactoside 2-L-fucosyltransferase 1/2: 137258949, 137259478, 137259489, 137259565, 137259838, 137259896, 137260036, 137260176, 137260231, 137260345, 137261966, 137262274, 137272180, 137272181, 137272182, 137272183, 137272521, 137273105, 137274736, 137279253, 137281351, 137284195, 137284548, 137298923.
* nLc6Cer => (Gal)3 (Glc)1 (GlcNAc)3 (Cer)1. UDP-N-acetyl-D-glucosamine + nLc6Cer <=> UDP + G00077 (R06189, EC 2.4.1.150). Catalysed by N-acetyllactosaminide beta-1,6-N-acetylglucosaminyltransferase: 137279916, 137287241, 137287242.
* IV3Gala-nLc4-Cer => Type II B antigen. GDP-L-fucose + IV3Gala-nLc4-Cer <=> GDP + Type II B antigen (R06027, EC 2.4.1.-). Catalysed by galactoside 2-L-fucosyltransferase 1/2: 137258949, 137259478, 137259489, 137259565, 137259838, 137259896, 137260036, 137260176, 137260231, 137260345, 137261966, 137262274, 137272180, 137272181, 137272182, 137272183, 137272521, 137273105, 137274736, 137279253, 137281351, 137284195, 137284548, 137298923.
* Paragloboside => IV2Fuc-nLc4Cer. GDP-L-fucose + Paragloboside <=> GDP + IV2Fuc-nLc4Cer (R06024, EC 2.4.1.69). Catalysed by galactoside 2-L-fucosyltransferase 1/2: 137258949, 137259478, 137259489, 137259565, 137259838, 137259896, 137260036, 137260176, 137260231, 137260345, 137261966, 137262274, 137272180, 137272181, 137272182, 137272183, 137272521, 137273105, 137274736, 137279253, 137281351, 137284195, 137284548, 137298923.
* Paragloboside => PX2. UDP-N-acetyl-D-galactosamine + Paragloboside <=> UDP + PX2 (R11378, EC 2.4.1.79). Catalysed by galactosylgalactosylglucosylceramide beta-D-acetylgalactosaminyltransferase: 137273565.
* Gal-TypeIIA glycolipid => Type IIIH glycolipid. GDP-L-fucose + Gal-TypeIIA glycolipid <=> GDP + Type IIIH glycolipid (R06031, EC 2.4.1.69). Catalysed by galactoside 2-L-fucosyltransferase 1/2: 137258949, 137259478, 137259489, 137259565, 137259838, 137259896, 137260036, 137260176, 137260231, 137260345, 137261966, 137262274, 137272180, 137272181, 137272182, 137272183, 137272521, 137273105, 137274736, 137279253, 137281351, 137284195, 137284548, 137298923.
* (Gal)4 (GalNAc)1 (Glc)1 (GlcNAc)2 (LFuc)1 (Cer)1 => (Gal)4 (GalNAc)1 (Glc)1 (GlcNAc)2 (LFuc)2 (Cer)1. GDP-L-fucose + G00073 <=> GDP + G00074 (R06041, EC 2.4.1.69). Catalysed by galactoside 2-L-fucosyltransferase 1/2: 137258949, 137259478, 137259489, 137259565, 137259838, 137259896, 137260036, 137260176, 137260231, 137260345, 137261966, 137262274, 137272180, 137272181, 137272182, 137272183, 137272521, 137273105, 137274736, 137279253, 137281351, 137284195, 137284548, 137298923.
* GDP-L-fucose + iso-nLc8Cer <=> GDP + Monofucosyllactoisooctaosylceramide (R06085, EC 2.4.1.69). Catalysed by galactoside 2-L-fucosyltransferase 1/2: 137258949, 137259478, 137259489, 137259565, 137259838, 137259896, 137260036, 137260176, 137260231, 137260345, 137261966, 137262274, 137272180, 137272181, 137272182, 137272183, 137272521, 137273105, 137274736, 137279253, 137281351, 137284195, 137284548, 137298923.
* GDP-L-fucose + Monofucosyllactoisooctaosylceramide <=> GDP + G00079 (R06086, EC 2.4.1.69). Catalysed by galactoside 2-L-fucosyltransferase 1/2: 137258949, 137259478, 137259489, 137259565, 137259838, 137259896, 137260036, 137260176, 137260231, 137260345, 137261966, 137262274, 137272180, 137272181, 137272182, 137272183, 137272521, 137273105, 137274736, 137279253, 137281351, 137284195, 137284548, 137298923.
* GDP-L-fucose + iso-nLc8Cer <=> GDP + Monofucosyllactoisooctaosylceramide (R06089, EC 2.4.1.69). Catalysed by galactoside 2-L-fucosyltransferase 1/2: 137258949, 137259478, 137259489, 137259565, 137259838, 137259896, 137260036, 137260176, 137260231, 137260345, 137261966, 137262274, 137272180, 137272181, 137272182, 137272183, 137272521, 137273105, 137274736, 137279253, 137281351, 137284195, 137284548, 137298923.
* GDP-L-fucose + Monofucosyllactoisooctaosylceramide <=> GDP + G00079 (R06090, EC 2.4.1.69). Catalysed by galactoside 2-L-fucosyltransferase 1/2: 137258949, 137259478, 137259489, 137259565, 137259838, 137259896, 137260036, 137260176, 137260231, 137260345, 137261966, 137262274, 137272180, 137272181, 137272182, 137272183, 137272521, 137273105, 137274736, 137279253, 137281351, 137284195, 137284548, 137298923.

This pathway is Glycosphingolipid biosynthesis - lacto and neolacto series - Haliotis asinina (tropical abalone).
KEGG pathway hasi00601
Class: Metabolism > Glycan biosynthesis and metabolism
